Two-component system - Rhizobium favelukesii
KEGG pathway rhl02020
Organism: Rhizobium favelukesii (Prokaryotes > Bacteria > Alphaproteobacteria > Rhizobium)
Genes are placed on KEGG's reference pathway by orthology. The organism may not use every step.
Class: Environmental Information Processing > Signal transduction

Interactions and regulation (reference wiring, genes placed by orthology):
  Key: -> activation, -| inhibition, => induced expression, =| repressed expression, --- binding, -+- dissociation, ..> indirect effect, -/- lost interaction, ... state change.
  Orthophosphate is linked to phoR (relation type not given)
  phoR -> phoB (phosphorylation)
  Potassium cation is linked to envZ1 (relation type not given)
  envZ1 -> petR (phosphorylation)
  Potassium cation -> kdpD
  kdpD -> kdpE (phosphorylation)
  kdpE => kdpA; kdpB; kdpC
  copS/tctE -> tctD (phosphorylation)
  tctD => LPU83_3579 [tctA]/LPU83_pLPU83d0302 [tctA]/LPU83_pLPU83d1718 [tctA]; LPU83_3580 [tctB]/LPU83_pLPU83d0301 [tctB]/LPU83_pLPU83d1719 [tctB]; LPU83_3581 [tctC]/LPU83_pLPU83d0300 [tctC]
  glnD -> glnB
  glnB -> ntrB
  ntrB -> ntrC (phosphorylation)
  ntrC => glnA1 group (glnA1, glnA3, glnA5, glnA7, glnT, glnII)
  Nitrogen is linked to ntrB and ntrY (relation type not given)
  ntrY -> ntrX (phosphorylation)
  Succinate/(S)-Malate/L-Aspartate is linked to dctB/LPU83_pLPU83d0298 [dctB] (relation type not given)
  dctB/LPU83_pLPU83d0298 [dctB] -> dctD (phosphorylation)
  dctD => dctA
  chvG -> chvI (phosphorylation)
  the complex of cheA + mcpX group (mcpX, mcpV, mcpT, mcpA1, mcpE, mclA1, mclA3, mcpA3, mcpA5, mcpU, mcpW, mcpA7, mcpY, LPU83_2175 [mcp], LPU83_2563 [mcp], LPU83_pLPU83d0676 [mcp]) + cheW1/cheW3/cheW5 -> cheY1/cheY3/cheY5; cheB1 (phosphorylation)
  cheB1 -| mcpX group (demethylation)
  cheR -> mcpX group (methylation)
  LPU83_1237 [divJ] -> pleD1; celR1/LPU83_pLPU83d0604 [divK] (phosphorylation)
  celR1/LPU83_pLPU83d0604 [divK] -> LPU83_1269 [pleC]/LPU83_2195 [pleC]
  celR1/LPU83_pLPU83d0604 [divK] -| cckA (indirect effect)
  cckA -> LPU83_3213 [chpT] (phosphorylation)
  LPU83_3213 [chpT] -| LPU83_3569 [cpdR] (phosphorylation)
  LPU83_3213 [chpT] -> ctrA (phosphorylation)
  LPU83_1269 [pleC]/LPU83_2195 [pleC] -> pleD1 (phosphorylation)
  pleD1 is linked to 3',5'-Cyclic diGMP (relation type not given)
  actS -> actR/LPU83_pLPU83d0872 [regA] (phosphorylation)
  actR/LPU83_pLPU83d0872 [regA] => cycM/LPU83_3452 [CYC]/LPU83_pLPU83d0487 [CYC]; fbcF; fbcB; fbcC; LPU83_pLPU83c0085 [ccoP]; cydA; cydB; LPU83_2833 [cydX]

Genes:
  phoR (LPU83_0639): two-component system, OmpR family, phosphate regulon sensor histidine kinase PhoR [K07636; EC 2.7.13.3]
  phoB (LPU83_0645): Response regulator mprA Mycobacterial persistence regulator A [K07657]
  LPU83_pLPU83d1452: putative phosphohydrolase [K01113; EC 3.1.3.1]
  pstS (LPU83_0640): Phosphate-binding protein pstS PBP [K02040]
  envZ1 (LPU83_2908): two-component system, OmpR family, osmolarity sensor histidine kinase EnvZ [K07638; EC 2.7.13.3]
  petR (LPU83_2907): Transcriptional regulatory protein walR [K07659]
  dop (LPU83_1265): serine protease DO-like protease [K04771; EC 3.4.21.107]
  htrA (LPU83_2678): hypothetical protein [K04771; EC 3.4.21.107]
  LPU83_1277: Multidrug resistance protein mdtA Multidrug transporter mdtA [K07799]
  yegO (LPU83_1276): Multidrug resistance protein mdtB Multidrug transporter mdtB [K07788]
  hlyD (LPU83_pLPU83a0024): putative cation efflux system protein [K07798]
  flaB (LPU83_0808): Flagellar filament 33 kDa core protein Class B [K02406]
  LPU83_0809: Flagellar filament 33 kDa core protein Class B [K02406]
  LPU83_0810: Flagellar filament 33 kDa core protein Class B [K02406]
  flaC1 (LPU83_0811): Flagellin A Flagellin core protein [K02406]
  flaC3 (LPU83_2697): Flagellin A Flagellin core protein [K02406]
  motA (LPU83_0790): Chemotaxis protein motA Motility protein A [K02556]
  kdpD (LPU83_4162): two-component sensor histidine kinase [K07646; EC 2.7.13.3]
  kdpE (LPU83_4163): two-component response regulator [K07667]
  kdpA (LPU83_4158): potassium-transporting ATPase subunit A [K01546]
  kdpB (LPU83_4160): potassium-transporting ATPase B chain protein [K01547; EC 7.2.2.6]
  kdpC (LPU83_4161): putative potassium-transporting ATPase c chain [K01548]
  copS (LPU83_3586): two-component system, OmpR family, sensor histidine kinase TctE [K07649; EC 2.7.13.3]
  tctE (LPU83_pLPU83c0138): two-component system, OmpR family, sensor histidine kinase TctE [K07649; EC 2.7.13.3]
  tctD (LPU83_3585): Alkaline phosphatase synthesis transcriptional regulatory protein phoP [K07774]
  tctD (LPU83_pLPU83c0139): Transcriptional regulatory protein tctD [K07774]
  LPU83_3579: putative 52,8 kDa protein in TAR-I ttuC' 3'region ORFZ2 [K07793]
  LPU83_pLPU83d0302: putative 52,8 kDa protein in TAR-I ttuC' 3'region [K07793]
  LPU83_pLPU83d1718: putative 52,8 kDa protein in TAR-I ttuC' 3'region [K07793]
  LPU83_3580: putative tricarboxylic transport membrane protein [K07794]
  LPU83_pLPU83d0301: Tripartite tricarboxylate transporter TctB family [K07794]
  LPU83_pLPU83d1719: putative transmembrane protein [K07794]
  LPU83_3581: UPF0065 protein [K07795]
  LPU83_pLPU83d0300: UPF0065 protein [K07795]
  LPU83_1496: Heme A synthase HAS [K02259; EC 1.17.99.9]
  dnaA (LPU83_0440): chromosomal replication initiator protein DnaA [K02313]
  lpiA (LPU83_3462): hypothetical protein [K14205; EC 2.3.2.3]
  chvG (LPU83_0035): two-component sensor histidine kinase protein [K14980; EC 2.7.13.3]
  chvI (LPU83_0036): putative transcriptional regulator protein [K14981]
  citE (LPU83_4111): citrate lyase subunit beta [K01644; EC 4.1.3.34]
  algD1 (LPU83_pLPU83d0171): GDP-mannose 6-dehydrogenase [K00066; EC 1.1.1.132]
  algD3 (LPU83_pLPU83d1236): GDP-mannose 6-dehydrogenase [K00066; EC 1.1.1.132]
  mctR (LPU83_pLPU83c0504): Oxygen regulatory protein nreC Nitrogen regulation protein C [K07684]
  LPU83_pLPU83d1940: response regulator containing a CheY-like receiver domain and an HTH DNA-binding domain [K07684]
  LPU83_4100: putative transcriptional regulator protein, LuxR family [K07782]
  ampC (LPU83_pLPU83d0054): Beta-lactamase [K01467; EC 3.5.2.6]
  LPU83_3623: omega-6 fatty acid desaturase (delta-12 desaturase) [K10255; EC 1.14.19.23, 1.14.19.45]
  des (LPU83_pLPU83d0685): Fatty acid desaturase [K10255; EC 1.14.19.23, 1.14.19.45]
  pilA (LPU83_0220): component of type IV pilus, pilin subunit protein [K02651]
  cpaB (LPU83_0218): pilus assembly protein [K02279]
  cpaC (LPU83_0217): pilus assembly secretion protein [K02280]
  cpaE (LPU83_0215): pilus assembly protein, response regulator protein [K02282]
  cpaF (LPU83_0214): putative pilus assembly secretion ATP-binding protein [K02283; EC 7.4.2.8]
  ctpH (LPU83_0213): putative pilus assembly protein [K12510]
  LPU83_0212: putative pilus assembly protein [K12511]
  glnD (LPU83_0477): PII uridylyl-transferase [K00990; EC 2.7.7.59]
  glnB (LPU83_2463): Nitrogen regulatory protein P-II [K04751]
  ntrB (LPU83_2544): two-component system, NtrC family, nitrogen regulation sensor histidine kinase GlnL [K07708; EC 2.7.13.3]
  ntrC (LPU83_2543): Nitrogen assimilation regulatory protein [K07712]
  glnA1 (LPU83_0845): glutamine synthetase [K01915; EC 6.3.1.2]
  glnA3 (LPU83_1288): glutamine synthetase [K01915; EC 6.3.1.2]
  glnA5 (LPU83_2462): glutamine synthetase [K01915; EC 6.3.1.2]
  glnA7 (LPU83_2772): glutamine synthetase [K01915; EC 6.3.1.2]
  glnT (LPU83_pLPU83c0694): glutamine synthetase [K01915; EC 6.3.1.2]
  glnII (LPU83_pLPU83d1475): Glutamine synthetase 2 [K01915; EC 6.3.1.2]
  ntrY (LPU83_2542): two-component system, NtrC family, nitrogen regulation sensor histidine kinase NtrY [K13598; EC 2.7.13.3]
  ntrX (LPU83_2541): two-component system, NtrC family, nitrogen regulation response regulator NtrX [K13599]
  fadA (LPU83_0709): acetyl-CoA C-acetyltransferase [K00626; EC 2.3.1.9]
  phbA (LPU83_4083): acetyl-CoA C-acetyltransferase [K00626; EC 2.3.1.9]
  LPU83_pLPU83d0283: putative acetyl-CoA acetyltransferase, cytosolic 2 [K00626; EC 2.3.1.9]
  dctB (LPU83_1636): two-component system, C4-dicarboxylate transport sensor histidine kinase [K10125; EC 2.7.13.3]
  LPU83_pLPU83d0298: signal transduction histidine kinase regulating C4-dicarboxylate transport system [K10125; EC 2.7.13.3]
  dctD (LPU83_1635): C4-dicarboxylate transport transcriptional regulatory protein [K10126]
  dctD (LPU83_pLPU83d0299): C4-dicarboxylate transport transcriptional regulatory protein dctD [K10126]
  dctA (LPU83_1637): C4-dicarboxylate transport protein [K11103]
  rpoN (LPU83_0495): RNA polymerase factor sigma-54 [K03092]
  cheR (LPU83_0776): chemotaxis protein methyltransferase CheR [K00575; EC 2.1.1.80]
  mcpX (LPU83_0498): methyl-accepting chemotaxis protein [K03406]
  mcpV (LPU83_0501): robable methyl-accepting chemotaxis protein [K03406]
  mcpT (LPU83_0525): methyl-accepting chemotaxis sensory transducer [K03406]
  mcpA1 (LPU83_0671): Chemoreceptor mcpA Methyl-accepting chemotaxis protein [K03406]
  mcpE (LPU83_0771): putative chemoreceptor mcpE [K03406]
  mclA1 (LPU83_0847): putative chemoreceptor y4fA Methyl-accepting chemotaxis protein [K03406]
  mclA3 (LPU83_0848): putative chemoreceptor y4fA Methyl-accepting chemotaxis protein [K03406]
  mcpA3 (LPU83_1000): Methyl-accepting chemotaxis protein 4 [K03406]
  mcpA5 (LPU83_1021): putative chemoreceptor y4sI Methyl-accepting chemotaxis protein [K03406]
  mcpU (LPU83_1025): putative chemoreceptor y4sI Methyl-accepting chemotaxis protein [K03406]
  LPU83_2175: methyl-accepting chemotaxis sensory transducer [K03406]
  LPU83_2563: Chemoreceptor mcpA Methyl-accepting chemotaxis protein [K03406]
  mcpW (LPU83_2715): Chemoreceptor mcpA Methyl-accepting chemotaxis protein [K03406]
  mcpA7 (LPU83_3454): putative chemoreceptor y4sI Methyl-accepting chemotaxis protein [K03406]
  mcpY (LPU83_pLPU83d0081): methyl-accepting chemotaxis protein [K03406]
  LPU83_pLPU83d0676: methyl-accepting chemotaxis protein [K03406]
  cheW1 (LPU83_0775): Chemotaxis protein cheW [K03408]
  cheW3 (LPU83_2716): Chemotaxis protein cheW [K03408]
  cheW5 (LPU83_3887): Chemotaxis protein [K03408]
  cheA (LPU83_0774): two-component system, chemotaxis family, sensor kinase CheA [K03407; EC 2.7.13.3]
  cheY1 (LPU83_0773): Phosphate regulon transcriptional regulatory protein phoB [K03413]
  cheY3 (LPU83_0778): putative transcriptional regulator ycf27 OmpR-like protein [K03413]
  cheY5 (LPU83_3212): Chemotaxis protein cheY [K03413]
  cheB1 (LPU83_0777): two-component system, chemotaxis family, response regulator CheB [K03412; EC 3.1.1.61, 3.5.1.44]
  LPU83_1269: two-component system, cell cycle sensor histidine kinase PleC [K07716; EC 2.7.13.3]
  LPU83_2195: two-component sensor histidine kinase [K07716; EC 2.7.13.3]
  pleD1 (LPU83_1686): Response regulator pleD [K02488; EC 2.7.7.65]
  LPU83_1237: two-component system, cell cycle sensor histidine kinase DivJ [K11357; EC 2.7.13.3]
  celR1 (LPU83_1685): Phosphate regulon transcriptional regulatory protein phoB [K11443]
  LPU83_pLPU83d0604: hypothetical protein [K11443]
  cckA (LPU83_2275): two-component system, cell cycle sensor histidine kinase and response regulator CckA [K13587; EC 2.7.13.3]
  LPU83_3213: histidine phosphotransferase ChpT [K13588]
  ctrA (LPU83_3211): Cell cycle transcriptional regulator ctrA Response regulator sokA [K13584]
  LPU83_3569: Alkaline phosphatase synthesis transcriptional regulatory protein phoP [K13589]
  dctP (LPU83_0929): putative protein HI1028 [K11688]
  LPU83_3621: putative protein HI1028 [K11688]
  LPU83_0930: hypothetical protein [K11689]
  LPU83_3619: hypothetical protein [K11689]
  dctM (LPU83_0931): Sialic acid TRAP transporter permease protein siaT N-acetylneuraminic acid permease [K11690]
  LPU83_3620: putative TRAP transporter large permease protein HI0050 [K11690]
  glsA (LPU83_2292): glutaminase [K01425; EC 3.5.1.2]
  actS (LPU83_0056): two-component sensor histidine kinase protein [K15011; EC 2.7.13.3]
  actR (LPU83_0055): Acid tolerance regulatory protein ActR [K15012]
  LPU83_pLPU83d0872: response regulator consisting of a CheY-like receiver domain and a Fis-type HTH domain [K15012]
  fbcF (LPU83_2939): ubiquinol-cytochrome c reductase iron-sulfur subunit [K00411; EC 7.1.1.8]
  fbcB (LPU83_2938): ubiquinol-cytochrome c reductase cytochrome b subunit [K00412]
  fbcC (LPU83_2937): ubiquinol-cytochrome c reductase cytochrome c1 subunit [K00413]
  cycM (LPU83_0113): cytochrome-c protein [K08738]
  LPU83_3452: Cytochrome c [K08738]
  LPU83_pLPU83d0487: hypothetical protein [K08738]
  LPU83_pLPU83c0085: cb-type cytochrome c oxidase subunit III [K00406]
  cydA (LPU83_2831): cytochrome bd-I oxidase subunit I [K00425; EC 7.1.1.7]
  cydB (LPU83_2832): cytochrome bd-I oxidase subunit II [K00426; EC 7.1.1.7]
  LPU83_2833: putative outer membrane lipoprotein [K00424; EC 7.1.1.7]
  gumB (LPU83_1492): putative capsule polysaccharide export protein ORF4 [K01991]
  LPU83_pLPU83d0239: periplasmic protein involved in polysaccharide export [K01991]
  exoP1 (LPU83_1493): putative transmembrane succinoglycan biosynthesis transport protein [K16692; EC 2.7.10.3]
  LPU83_pLPU83d1176: two component sensor kinase
